Urea degradation in Amycolatopsis rhizosphaerae

Class: Nitrogen metabolism. Proteins placed by automatic annotation (unreviewed entries).

Sub-pathway: CO(2) and NH(3) from urea (urease route)
Step 1 of 1: urease (EC 3.5.1.5). Genes: ureB (FNH05_07260, A0A558D937), ureA (FNH05_07265, A0A558D952), ureC (FNH05_07255, A0A558D998)
  urea + 2 H2O + H(+) = hydrogencarbonate + 2 NH4(+) [RHEA:20557]
